# Parkinson's Disease 12

Organism: Mus musculus
Source: Rat Genome Database disease ontology annotations
Evidence codes: ISO sequence orthology

Genes annotated directly (1):
- Prkn (parkin RBR E3 ubiquitin protein ligase): ISO from ClinVar PMID:12629236

Identifier: DOID:9002064
Synonyms: PARK12; Parkinson's Disease, X-Linked; Parkinson Disease 12; Parkinson Disease, X-Linked
Parent terms: is a X-linked monogenic disease; is a Parkinson's disease
